Photobacterium_phosphoreum_MAG_02_testmultiplegenomes (TheMEMOLab/SalmonMicrobialGenomeAtlas_SMGA): Methane metabolism
Organism: Photobacterium phosphoreum
3 reactions and 8 genes.

1. Coenzyme F420 hydrogenase
   Coenzyme F420 [cytosol] + Hydrogen [cytosol] + 2 H+ [cytosol] → Reduced coenzyme F420 [cytosol] + 2 H+ [extracellular space]
   Genes: Photobacterium_phosphoreum_MAG_02__testmultiplegenomes.RAST.CDS.1404 or Photobacterium_phosphoreum_MAG_02__testmultiplegenomes.RAST.CDS.1301 or Photobacterium_phosphoreum_MAG_02__testmultiplegenomes.RAST.CDS.1163 or Photobacterium_phosphoreum_MAG_02__testmultiplegenomes.RAST.CDS.4697

2. formaldehyde dehydrogenase, EC 1.1.1, 1.1.1.284
   hydroxymethylglutathione + NAD+ ⇌ S-formylglutathionate(1-) + H+ + NADH  (cytosol)
   Genes: Photobacterium_phosphoreum_MAG_02__testmultiplegenomes.RAST.CDS.1895 or Photobacterium_phosphoreum_MAG_02__testmultiplegenomes.RAST.CDS.30 or Photobacterium_phosphoreum_MAG_02__testmultiplegenomes.RAST.CDS.2094 or Photobacterium_phosphoreum_MAG_02__testmultiplegenomes.RAST.CDS.1412

3. S-(hydroxymethyl)glutathione:NADP+ oxidoreductase
   S-(hydroxymethyl)glutathione(1-) + NADP+ ⇌ S-formylglutathionate(1-) + H+ + NADPH  (cytosol)
   Genes: Photobacterium_phosphoreum_MAG_02__testmultiplegenomes.RAST.CDS.1895 or Photobacterium_phosphoreum_MAG_02__testmultiplegenomes.RAST.CDS.1412 or Photobacterium_phosphoreum_MAG_02__testmultiplegenomes.RAST.CDS.2094 or Photobacterium_phosphoreum_MAG_02__testmultiplegenomes.RAST.CDS.30